Phytoene biosynthesis in Rosellinia necatrix

Class: Carotenoid biosynthesis. Proteins placed by automatic annotation (unreviewed entries).

Sub-pathway: all-trans-phytoene from geranylgeranyl diphosphate
Step 1 of 1: 15-cis-phytoene synthase (EC 2.5.1.32); lycopene beta-cyclase (EC 5.5.1.19). Genes: SAMD00023353_6600180 (A0A1W2TU49)
  2 (2E,6E,10E)-geranylgeranyl diphosphate = 15-cis-phytoene + 2 diphosphate [RHEA:34475]
  all-trans-lycopene = gamma-carotene [RHEA:32219]
  gamma-carotene = all-trans-beta-carotene [RHEA:32239]
